Tricarboxylic acid cycle in Zobellella taiwanensis

Class: Carbohydrate metabolism. Proteins placed by automatic annotation (unreviewed entries).

Sub-pathway: isocitrate from oxaloacetate
Step 1 of 2: citrate synthase (unknown stereospecificity) (EC 2.3.3.16); citrate (Si)-synthase (EC 2.3.3.1). Genes: gltA (C7I36_14665, A0A2P7QJP2)
  oxaloacetate + acetyl-CoA + H2O = citrate + CoA + H(+) [RHEA:16845]
Step 1 of 2: citrate synthase (unknown stereospecificity) (EC 2.3.3.16); citrate (Si)-synthase (EC 2.3.3.1); 2-methylcitrate synthase (EC 2.3.3.5). Genes: C7I36_01585 (A0A2P7RA62)
  oxaloacetate + acetyl-CoA + H2O = citrate + CoA + H(+) [RHEA:16845]
  propanoyl-CoA + oxaloacetate + H2O = (2S,3S)-2-methylcitrate + CoA + H(+) [RHEA:23780]
Step 2 of 2: aconitate hydratase (EC 4.2.1.3). Genes: acnA (C7I36_16355, A0A2P7QFM9), acnA (C7I36_02370, A0A2P7RAM3)
  citrate = D-threo-isocitrate [RHEA:10336]
Step 2 of 2: aconitate hydratase (EC 4.2.1.3); 2-methylisocitrate dehydratase (EC 4.2.1.99). Genes: C7I36_16830 (A0A2P7QEH3)
  citrate = D-threo-isocitrate [RHEA:10336]
  (2S,3R)-3-hydroxybutane-1,2,3-tricarboxylate = 2-methyl-cis-aconitate + H2O [RHEA:17941]

Sub-pathway: succinate from succinyl-CoA (ligase route)
Step 1 of 1: succinate--CoA ligase (ADP-forming) (EC 6.2.1.5); succinate--CoA ligase (GDP-forming) (EC 6.2.1.4). Genes: sucD (C7I36_14625, A0A2P7QJN7), sucC (C7I36_14630, A0A2P7QJQ2)
  succinate + ATP + CoA = succinyl-CoA + ADP + phosphate [RHEA:17661]
  GTP + succinate + CoA = succinyl-CoA + GDP + phosphate [RHEA:22120]

Sub-pathway: fumarate from succinate (eukaryal route)
Step 1 of 1: succinate dehydrogenase (EC 1.3.5.1). Genes: C7I36_14650 (A0A2P7QJR0)
  a quinone + succinate = fumarate + a quinol [RHEA:40523]

Sub-pathway: (S)-malate from fumarate
Step 1 of 1: fumarate hydratase (EC 4.2.1.2). Genes: aspA (C7I36_10975, A0A2P7QSZ7)
  (S)-malate = fumarate + H2O [RHEA:12460]

Not placed at a step:
Other members. Genes: sdhD (C7I36_14655, A0A2P7QJQ9)
